Tetrahydrofolate biosynthesis in Vibrio azureus NBRC 104587

Class: Cofactor biosynthesis. Proteins placed by automatic annotation (unreviewed entries).

Sub-pathway: 2-amino-4-hydroxy-6-hydroxymethyl-7,8-dihydropteridine diphosphate from 7,8-dihydroneopterin triphosphate
Step 3 of 4: dihydroneopterin aldolase (EC 4.1.2.25); 7,8-dihydroneopterin epimerase (EC 5.1.99.8). Genes: folB (VAZ01S_027_00220, U3C292)
  7,8-dihydroneopterin = 6-hydroxymethyl-7,8-dihydropterin + glycolaldehyde [RHEA:10540]
  7,8-dihydroneopterin = 7,8-dihydromonapterin [RHEA:45328]

Sub-pathway: 7,8-dihydrofolate from 2-amino-4-hydroxy-6-hydroxymethyl-7,8-dihydropteridine diphosphate and 4-aminobenzoate
Step 1 of 2: dihydropteroate synthase (EC 2.5.1.15). Genes: folP (VAZ01S_010_00090, U3A304)
  (7,8-dihydropterin-6-yl)methyl diphosphate + 4-aminobenzoate = 7,8-dihydropteroate + diphosphate [RHEA:19949]
Step 2 of 2: tetrahydrofolate synthase (EC 6.3.2.17); dihydrofolate synthase (EC 6.3.2.12). Genes: folC (VAZ01S_018_00310, U3AMQ5)
  (6S)-5,6,7,8-tetrahydrofolyl-(gamma-L-Glu)(n) + L-glutamate + ATP = (6S)-5,6,7,8-tetrahydrofolyl-(gamma-L-Glu)(n+1) + ADP + phosphate + H(+) [RHEA:10580]
  7,8-dihydropteroate + L-glutamate + ATP = 7,8-dihydrofolate + ADP + phosphate + H(+) [RHEA:23584]
  10-formyltetrahydrofolyl-(gamma-L-Glu)(n) + L-glutamate + ATP = 10-formyltetrahydrofolyl-(gamma-L-Glu)(n+1) + ADP + phosphate + H(+) [RHEA:51904]
  (6R)-5,10-methylenetetrahydrofolyl-(gamma-L-Glu)(n) + L-glutamate + ATP = (6R)-5,10-methylenetetrahydrofolyl-(gamma-L-Glu)(n+1) + ADP + phosphate + H(+) [RHEA:51912]

Sub-pathway: 5,6,7,8-tetrahydrofolate from 7,8-dihydrofolate
Step 1 of 1: dihydrofolate reductase (EC 1.5.1.3). Genes: folA (VAZ01S_027_00520, U3C2D5)
  (6S)-5,6,7,8-tetrahydrofolate + NADP(+) = 7,8-dihydrofolate + NADPH + H(+) [RHEA:15009]

Not placed at a step:
Other members. Genes: VAZ01S_027_00210 (U3CB31), folK (VAZ01S_054_00080, U3CEX8)
